Coenzyme metabolism > iron-sulfur cluster assembly machinery > plastidial SUF system > transfer phase > redox-dependent regulator (BolA2)
Schrenkiella parvula, MapMan bin assignment (PLAZA 5.0)

Identifier: 7.11.1.2.6
Parent bin: Coenzyme metabolism > iron-sulfur cluster assembly machinery > plastidial SUF system > transfer phase

Genes assigned to this bin (2):
- Sp2g27750
- Sp6g33580
